Selenocompound metabolism in unclassified Christensenellaceae-Catabacteriaceae (metagenomic species pangenome msp_0553)
Subsystem of Gut microbiome atlas model msp_0553, a genome-scale metabolic model of unclassified Christensenellaceae-Catabacteriaceae (metagenomic species pangenome msp_0553). It holds 5 reactions.
The model file names no subsystems; reactions are grouped by the subsystem or pathway that their identifiers have in BiGG, VMH, KEGG or MetaCyc, so a group may be only a fragment of its pathway.

reaction | equation | compartment | EC | gene rule | PMID
Selenomethionine methanethiol-lyase (deaminating) | H2O + Selenomethionine <-> NH3 + 2-Oxobutyrate + Methaneselenol | cytosol | 4.4.1.11 | - | -
O-Succinyl-L-homoserine succinate-lyase (adding cysteine) | Selenocysteine + O-Succinylhomoserine <-> Succinate + H+ + Selenocystathionine | cytosol | 2.5.1.48 | - | -
Selenocystathionine L-homocysteine-lyase (deaminating) | H2O + Selenocystathionine -> NH3 + Pyruvate + Selenohomocysteine | cytosol | 4.4.1.8 | - | -
O-Phosphorylhomoserine succinate-lyase (adding cysteine) | Selenocysteine + O-Phosphorylhomoserine <-> Phosphate + H+ + Selenocystathionine | cytosol | 2.5.1.48 | - | -
Hydrogen selenide:NADP+ oxidoreductase | 3 NADPH + 3 H+ + Selenite -> 3 H2O + 3 NADP + Selenide | cytosol | 1.8.1.- | - | -